Prephenate biosynthesis in Halioglobus maricola

Class: Metabolic intermediate biosynthesis. Proteins placed by automatic annotation (unreviewed entries).

Sub-pathway: prephenate from chorismate
Step 1 of 1: chorismate mutase (EC 5.4.99.5); prephenate dehydratase (EC 4.2.1.51). Genes: pheA (EY643_06505, A0A5P9NK28)
  chorismate = prephenate [RHEA:13897]
  prephenate + H(+) = 3-phenylpyruvate + CO2 + H2O [RHEA:21648]
